One subsystem of Gut microbiome atlas model msp_1020, a genome-scale metabolic model of unclassified Lachnospiraceae (metagenomic species pangenome msp_1020): 7 reactions.
The model file names no subsystems; reactions are grouped by the subsystem or pathway that their identifiers have in BiGG, VMH, KEGG or MetaCyc, so a group may be only a fragment of its pathway.

1. Carbonic acid hydro-lyase, EC 4.2.1.1
   H+ + H2CO3 <=> H2O + CO2  (cytosol)

2. Ammonia:(acceptor) oxidoreductase, EC 1.7.1.10, 1.7.99.1
   NADH + 2 H+ + Hydroxylamine => H2O + NAD + NH3  (cytosol)

3. Nitrile aminohydrolase, EC 3.5.5.1, 3.5.5.2, 3.5.5.5, 3.5.5.7
   2 H2O + R-CN <=> NH3 + Carboxylic acid  (cytosol)

4. ATP:carbamate phosphotransferase, EC 2.7.2.2
   ADP + Carbamoylphosphate => ATP + H+ + Carbamate  (cytosol)

5. ethylnitronate:oxygen 2-oxidoreductase (nitrite-forming), EC 1.13.12.16
   O2 + FMNH2 + Ethylnitronate => H2O + FMN + Acetaldehyde + Nitrite  (cytosol)

6. Ferrocytochrome-c:oxygen oxidoreductase, EC 1.7.2.1
   2 H+ + Nitrite + Cytochrome c2+ => H2O + Cytochrome c3+ + NO  (cytosol)

7. ammonia:ferricytochrome-c oxidoreductase, EC 1.7.2.2
   2 H2O + NH3 + 6 Cytochrome c3+ => 8 H+ + Nitrite + 6 Cytochrome c2+  (cytosol)

Subsystem: Nitrogen metabolism